Pentose and glucuronate interconversions - Paludisphaera borealis
KEGG pathway pbor00040
Organism: Paludisphaera borealis (Prokaryotes > Bacteria > Planctomycetota > Paludisphaera)
The steps and any description are KEGG's general ones. This genome's genes are matched to them by orthology.
Class: Metabolism > Carbohydrate metabolism

Reactions:
  UDP-glucose <=> UDP-glucuronate. UDP-glucose + H2O + 2 NAD+ <=> UDP-glucuronate + 2 NADH + 2 H+ (R00286, EC 1.1.1.22). Catalysed by UDPglucose 6-dehydrogenase: tuaD (BSF38_03090).
  D-Xylulose <=> D-Xylulose 5-phosphate. ATP + D-Xylulose <=> ADP + D-Xylulose 5-phosphate (R01639, EC 2.7.1.17). Catalysed by xylulokinase: xylB (BSF38_01737).
  D-Glucose 1-phosphate => UDP-glucose. UTP + D-Glucose 1-phosphate <=> Diphosphate + UDP-glucose (R00289, EC 2.7.7.9). Catalysed by UTP--glucose-1-phosphate uridylyltransferase: gtaB (BSF38_04632).
  D-Glucuronate <=> D-Fructuronate (R01482, EC 5.3.1.12). Catalysed by glucuronate isomerase: uxaC (BSF38_05131).
  D-Galacturonate <=> D-Tagaturonate (R01983, EC 5.3.1.12). Catalysed by glucuronate isomerase: uxaC.
  L-Xylulose <=> L-Xylulose 1-phosphate. ATP + L-Xylulose <=> ADP + L-Xylulose 1-phosphate (R01902, EC 2.7.1.5). Catalysed by rhamnulokinase: rhaB (BSF38_03273).
  D-Xylose => D-Xylonolactone. D-Xylose + NAD+ <=> D-Xylonolactone + NADH + H+ (R01429, EC 1.1.1.121, 1.1.1.175). Catalysed by D-xylose 1-dehydrogenase (NADP+, D-xylono-1,5-lactone-forming): afr_1 (BSF38_00094).
  D-Xylonate <=> 2-Dehydro-3-deoxy-D-xylonate. D-Xylonate <=> 2-Dehydro-3-deoxy-D-xylonate + H2O (R02429, EC 4.2.1.82). Catalysed by xylonate dehydratase: ilvD_2 (BSF38_04851).
  2-Dehydro-3-deoxy-D-xylonate => 2,5-Dioxopentanoate. 2-Dehydro-3-deoxy-D-xylonate <=> 2,5-Dioxopentanoate + H2O (R09186, EC 4.2.1.141). Catalysed by 2-dehydro-3-deoxy-D-arabinonate dehydratase: BSF38_01248.
  D-Xylose => D-Xylonolactone. D-Xylose + NADP+ <=> D-Xylonolactone + NADPH + H+ (R01430, EC 1.1.1.179). Catalysed by D-xylose 1-dehydrogenase (NADP+, D-xylono-1,5-lactone-forming): afr_1.
  D-Xylose <=> D-Xylulose (R01432, EC 5.3.1.5). Catalysed by xylose isomerase: xylA_1 (BSF38_00897), xylA_2 (BSF38_04208).
  2-Dehydro-3-deoxy-D-gluconate <=> (4S)-4,6-Dihydroxy-2,5-dioxohexanoate. 2-Dehydro-3-deoxy-D-gluconate + NAD+ <=> (4S)-4,6-Dihydroxy-2,5-dioxohexanoate + NADH + H+ (R01542, EC 1.1.1.127). Catalysed by 2-dehydro-3-deoxy-D-gluconate 5-dehydrogenase: BSF38_04734.
  D-Ribulose 5-phosphate <=> D-Xylulose 5-phosphate (R01529, EC 5.1.3.1). Catalysed by ribulose-phosphate 3-epimerase: rpe (BSF38_03429).
  D-Arabinose <=> D-Ribulose (R01577, EC 5.3.1.3). Catalysed by L-fucose/D-arabinose isomerase: fucI (BSF38_01279).
  D-Ribulose 1-phosphate <=> Glycerone phosphate + Glycolaldehyde (R12696, EC 4.1.2.17). Catalysed by L-fuculose-phosphate aldolase: mtnB (BSF38_04536).
  L-Ribulose 5-phosphate <=> L-Xylulose 5-phosphate (R03244, EC 5.1.3.22). Catalysed by L-ribulose-5-phosphate 3-epimerase: BSF38_00834, ulaE_1 (BSF38_01581), asbF (BSF38_05425).
